Formaldehyde degradation in Paracoccus litorisediminis

Class: One-carbon metabolism. Proteins placed by automatic annotation (unreviewed entries).

Sub-pathway: formate from formaldehyde (glutathione route)
Step 1 of 3: S-(hydroxymethyl)glutathione synthase (EC 4.4.1.22). Genes: gfa (GL300_08460, A0A844HM31)
  S-(hydroxymethyl)glutathione = glutathione + formaldehyde [RHEA:22488]
